Glycogen biosynthesis in Desulfobaculum xiamenense

Class: Glycan biosynthesis. Proteins placed by automatic annotation (unreviewed entries).

Member: starch synthase (EC 2.4.1.21). Genes: glgA (GGQ74_000739, A0A846QR18)
  [(1->4)-alpha-D-glucosyl](n) + ADP-alpha-D-glucose = [(1->4)-alpha-D-glucosyl](n+1) + ADP + H(+) [RHEA:18189]
Other members. Genes: glgB (GGQ74_002661, A0A846QP71)
